Steroid hormone biosynthesis in unclassified Lachnospiraceae (metagenomic species pangenome msp_0448)
Subsystem of Gut microbiome atlas model msp_0448, a genome-scale metabolic model of unclassified Lachnospiraceae (metagenomic species pangenome msp_0448). It holds 5 reactions.
The model file names no subsystems; reactions are grouped by the subsystem or pathway that their identifiers have in BiGG, VMH, KEGG or MetaCyc, so a group may be only a fragment of its pathway.

1. Estrone 3-sulfate sulfohydrolase, EC 3.1.6.1
   H2O + Estrone 3-sulfate => Sulfate + H+ + Estrone  (cytosol)

2. Cortolone:NAD+ oxidoreductase, EC 1.1.1.53
   NADH + H+ + Urocortisone => NAD + Cortolone  (cytosol)

3. Cortol:NAD+ oxidoreductase, EC 1.1.1.53
   NADH + H+ + Urocortisol => NAD + Cortol  (cytosol)

4. 3alpha,20alpha,21-Trihydroxy-5beta-pregnane-11-one:NAD+, EC 1.1.1.53
   NADH + H+ + 5beta-Pregnane-3alpha,21-diol-11,20-dione => NAD + 3alpha,20alpha,21-Trihydroxy-5beta-pregnane-11-one  (cytosol)

5. Pregnanediol:NAD+ oxidoreductase, EC 1.1.1.53
   NADH + H+ + 3alpha-Hydroxy-5beta-pregnane-20-one => NAD + Diol  (cytosol)